Organism: Carpinus fangiana
Source: MapMan bin assignment (PLAZA 5.0)

Genes assigned to this bin (1):
- Cfa009038

MapMan bin: External stimuli response > light > UV-A/blue light > PLP-mediated photoperception > photoreceptor (PLP)
Identifier: 26.1.2.4.1
Parent bin: External stimuli response > light > UV-A/blue light > PLP-mediated photoperception
